AGORA2 Clostridium sporosphaeroides DSM 1294: genome-scale metabolic model of Clostridium sporosphaeroides DSM 1294 (version 2.01)
AGORA2 reconstructs the metabolism of human-associated microbes: drafts from KBase/ModelSEED refined with the DEMETER pipeline (Heinken et al. 2023, PMID 36658342).

The model has 1154 reactions, 1056 metabolites and 832 genes. Metabolites by compartment: cytosol 922, extracellular space 134.

Subsystems (reactions, genes):
- Transport, extracellular: 149, 145
- Exchange/demand reaction: 148, 105
- Glycerophospholipid metabolism: 115, 19
- Fatty acid synthesis: 106, 15
- Cell wall biosynthesis: 47, 19
- Nucleotide interconversion: 45, 31
- Folate metabolism: 29, 24
- Valine, leucine, and isoleucine metabolism: 27, 28
- Methionine and cysteine metabolism: 24, 35
- Glycolysis/gluconeogenesis: 23, 28
- Pyruvate metabolism: 20, 29
- Peptide metabolism: 18, 5
- Arginine and proline metabolism: 17, 25
- Pentose phosphate pathway: 17, 29
- Aminosugar metabolism: 16, 21
- Histidine metabolism: 16, 21
- Butanoate metabolism: 15, 13
- Pentose and glucuronate interconversions: 15, 22
- Citric acid cycle: 15, 8
- Glycine, serine, alanine, and threonine metabolism: 14, 27
- Starch and sucrose metabolism: 13, 10
- Thiamine metabolism: 12, 16
- Propanoate metabolism: 11, 11
- Purine synthesis: 11, 9
- Vitamin B2 metabolism: 11, 8
- Pyrimidine synthesis: 11, 17
- NAD metabolism: 11, 9
- CoA synthesis: 10, 13
- Tryptophan metabolism: 10, 14
- Phenylalanine metabolism: 10, 13
- Glutamate metabolism: 10, 21
- Vitamin B6 metabolism: 9, 15
- Terpenoid backbone biosynthesis: 9, 6
- Pyrimidine catabolism: 9, 10
- Purine catabolism: 8, 7
- Fatty acid oxidation: 8, 5
- Urea cycle: 8, 7
- Alanine and aspartate metabolism: 8, 13
- Lysine metabolism: 7, 10
- Vitamin B12 metabolism: 7, 3
- Reactions with no subsystem: 7, 11
- Fructose and mannose metabolism: 7, 10
- Glyoxylate and dicarboxylate metabolism: 7, 8
- Tyrosine metabolism: 5, 11
- Nucleotide salvage pathway: 4, 3
- Biotin metabolism: 4, 3
- Ubiquinone and other terpenoid-quinone biosynthesis: 4, 0
- Drug metabolism: 4, 3
- Galactose metabolism: 4, 5
- Beta-alanine metabolism: 3, 2
- Glutathione metabolism: 3, 7
- Heme synthesis: 3, 3
- Cholesterol metabolism: 2, 0
- Selenoamino acid metabolism: 2, 2
- Naphthalene degradation: 2, 3
- Unassigned: 2, 6
- ROS detoxification: 2, 3
- Sulfur metabolism: 2, 4
- Aminobenzoate degradation: 1, 2
- Phosphonate and phosphinate metabolism: 1, 1
- tRNA Charging: 1, 1
- Tetrahydrobiopterin metabolism: 1, 1
- Inositol phosphate metabolism: 1, 2
- Lipopolysaccharide biosynthesis: 1, 1
- Taurine and hypotaurine metabolism: 1, 2
- Squalene and cholesterol synthesis: 1, 1
- O-glycan degradation: 1, 1
- Nitrogen metabolism: 1, 1
- Aminophosphonate metabolism: 1, 1
- Oxidative phosphorylation: 1, 1
- Vitamin A metabolism: 1, 4
- Carbon fixation in photosynthetic organisms: 1, 2
- Biosynthesis of siderophore group nonribosomal peptides: 1, 1
- Plant polysaccharide degradation: 1, 1
- Others: 1, 1
- Bile acid synthesis: 1, 4

Biomass reaction biomass218: 0.0079397 10-Formyltetrahydrofolate + 0.0079397 2-Demethylmenaquinone 8 + 0.0079397 5-Methyltetrahydrofolate + 0.0079397 acyl carrier protein + 0.0018061 Peptidoglycan polymer (n subunits) + 0.0079397 Adenosylcobalamin + 0.0018061 Anteisoheptadecanoyllipoteichoic acid (n=24), linked, unsubstituted + 0.0018061 Anteisoheptadecanoyllipoteichoic acid (n=24), linked, N-acetyl-D-glucosamine + 0.0018061 Anteisoheptadecanoyllipoteichoic acid (n=24), linked, D-alanine substituted + 0.0018061 Anteisoheptadecanoyllipoteichoic acid (n=24), linked, glucose substituted + 0.26756 L-alanine + 0.0079397 S-Adenosyl-L-methionine + 0.1934 L-arginine + 0.14833 L-asparagine + 0.14833 L-aspartate + 41.2914 ATP + 0.0079397 calcium(2+) + 0.0079397 Chloride + 0.0085871 cardiolipin (tetraoctadecanoyl, n-C18:0) + 0.0085871 cardiolipin (14-methyl-hexadecanoyl, anteiso-C17) + 0.0085871 cardiolipin (15-methyl-hexadecanoyl, iso-C17) + 0.0079397 Coenzyme A + 0.0079397 Co2+ + 0.026124 CTP + 0.0079397 Cu2+ + 0.056954 L-cysteine + 0.01248 dATP + 0.014392 dCTP + 0.014392 dGTP + DNA replication + 0.01248 dTTP + 0.0079397 Flavin adenine dinucleotide oxidized + 0.0079397 Fe2+ + 0.0079397 Fe3+ + 0.26101 L-glutamine + 0.26101 L-glutamate + 0.40933 Glycine + 0.0018061 glycerol teichoic acid (n=45), linked, unsubstituted + 0.0018061 glycerol teichoic acid (n=45), linked, D-ala substituted + 0.0018061 glycerol teichoic acid (n=45), linked, glucose substituted + 0.0079397 Reduced glutathione + 0.042403 GTP + 41.257 proton + 0.081948 L-histidine + 0.0018061 Isoheptadecanoyllipoteichoic acid (n=24), linked, unsubstituted + 0.0018061 Isoheptadecanoyllipoteichoic acid (n=24), linked, N-acetyl-D-glucosamine + 0.0018061 Isoheptadecanoyllipoteichoic acid (n=24), linked, D-alanine substituted + 0.0018061 Isoheptadecanoyllipoteichoic acid (n=24), linked, glucose substituted + 0.27043 L-isoleucine + 0.0079397 potassium + 0.34746 L-leucine + 0.3237 L-lysine + 0.1135 L-methionine + 0.0079397 magnesium + 0.0079397 Mn2+ + 0.0079397 Menaquinone 8 + 0.0079397 Nicotinamide adenine dinucleotide + 0.0079397 Nicotinamide adenine dinucleotide phosphate + 0.0085871 phosphatidylethanolamine (dioctadecanoyl, n-C18:0) + 0.0085871 Phosphatidylethanolamine (14-methyl-hexadecanoyl, anteiso-C17) + 0.0085871 Phosphatidylethanolamine (15-methyl-hexadecanoyl, iso-C17) + 0.0085871 Phosphatidylglycerol (dioctadecanoyl, n-C18:0) + 0.0085871 Phosphatidylglycerol (14-methyl-hexadecanoyl, anteiso-C17) + 0.0085871 Phosphatidylglycerol (15-methyl-hexadecanoyl, iso-C17) + 0.17619 L-phenylalanine + 0.0079397 Protoheme + 0.16103 L-proline + Protein biosynthesis + 0.0079397 Putrescine + 0.0079397 Pyridoxal 5-phosphate + 0.0079397 Ubiquinone-8 + 0.0079397 Riboflavin + RNA transcription + 0.21675 L-serine + 0.0079397 Siroheme + 0.0079397 sulfate + 0.0079397 Spermidine + 0.0018061 Stearoyllipoteichoic acid (n=24), linked, unsubstituted + 0.0018061 Stearoyllipoteichoic acid (n=24), linked, N-acetyl-D-glucosamine + 0.0018061 Stearoyllipoteichoic acid (n=24), linked, D-alanine substituted + 0.0018061 Stearoyllipoteichoic acid (n=24), linked, glucose substituted + 0.0018061 minor teichoic acid (acetylgalactosamine glucose phosphate, n=30) + 0.0079397 5,6,7,8-Tetrahydrofolate + 0.0079397 Thiamine diphosphate + 0.18684 L-threonine + 0.054496 L-tryptophan + 0.11104 L-tyrosine + 0.0018061 Undecaprenyl diphosphate + 0.001806 UDP-D-glucuronate + 0.028225 UTP + 0.30772 L-valine + 0.0079397 Zinc => 0.0072242 Peptidoglycan polymer (n-1 subunits) + 41.257 ADP + 0.0079397 apoprotein + Produced biomass + 0.0079397 Cobinamide + 0.0079397 5,6-Dimethylbenzimidazole + 45.354 Water + 41.2491 hydrogenphosphate + 0.18489 Diphosphate